UMP biosynthesis via salvage pathway in Mycolicibacterium tokaiense

Class: Pyrimidine metabolism. Proteins placed by automatic annotation (unreviewed entries).

Sub-pathway: UMP from uracil
Step 1 of 1: uracil phosphoribosyltransferase (EC 2.4.2.9). Genes: upp_1 (NCTC10821_00162, A0A378T7A9), upp_2 (NCTC10821_01334, A0A378TB41)
  UMP + diphosphate = 5-phospho-alpha-D-ribose 1-diphosphate + uracil [RHEA:13017]
